MapMan bin: Secondary metabolism > terpenoids > carotenoid biosynthesis > xanthophylls > carotenoid hydroxylase activities > carotenoid epsilon-ring hydroxylase (LUT1)
Species: Oropetium thomaeum
Database: MapMan bin assignment (PLAZA 5.0)
Identifier: 9.1.6.2.1.3
Parent bin: Secondary metabolism > terpenoids > carotenoid biosynthesis > xanthophylls > carotenoid hydroxylase activities

Genes assigned to this bin (1):
- Ot_Chr1_g22033
